Carbohydrate metabolism > mannose metabolism > phosphosugar phosphatase
Glycine max, MapMan bin assignment (MapMan store resource 533)

Identifier: 3.6.4
Parent bin: Carbohydrate metabolism > mannose metabolism

Genes assigned to this bin (4):
glyma.16g093200, LOC100793483, LOC100802762, LOC100805421
